Pathway: Phenylalanine metabolism - Guyparkeria halophila
KEGG pathway ghl00360
Organism: Guyparkeria halophila (Prokaryotes > Bacteria > other Gammaproteobacteria > Guyparkeria)
Projected from a reference pathway through KEGG orthologs, so not all of it need apply to this organism.
Class: Metabolism > Amino acid metabolism

Reactions
* Phenylpyruvate <=> L-Phenylalanine. L-Phenylalanine + 2-Oxoglutarate <=> Phenylpyruvate + L-Glutamate (R00694, EC 2.6.1.1, 2.6.1.9). Catalysed by aspartate aminotransferase: GM160_10045; histidinol-phosphate aminotransferase: GM160_06810, GM160_08340.
* D-Phenylalanine <=> Phenylpyruvate. D-Phenylalanine + 2-Oxoglutarate <=> Phenylpyruvate + D-Glutamate (R01582, EC 2.6.1.21). Catalysed by D-alanine transaminase: GM160_01625.
* L-Phenylalanine => 2-Phenylacetamide. L-Phenylalanine + Oxygen <=> 2-Phenylacetamide + CO2 (R00698, EC 1.11.1.21). Catalysed by catalase-peroxidase: katG (GM160_07105).
